Pantothenate and CoA biosynthesis - Citrifermentans bremense
KEGG pathway gbn00770
Organism: Citrifermentans bremense (Prokaryotes > Bacteria > Thermodesulfobacteriota > Citrifermentans)
Projected from a reference pathway through KEGG orthologs, so not all of it need apply to this organism.
Class: Metabolism > Metabolism of cofactors and vitamins

[Coenzyme A biosynthesis, pantothenate => CoA (module M00120, complete in this genome)]
1. Pantothenate => D-4'-Phosphopantothenate. ATP + Pantothenate <=> ADP + D-4'-Phosphopantothenate (R03018, EC 2.7.1.33). Catalysed by type III pantothenate kinase: coaX (GEOBRER4_21720).
2. D-4'-Phosphopantothenate => (R)-4'-Phosphopantothenoyl-L-cysteine. CTP + D-4'-Phosphopantothenate + L-Cysteine <=> CMP + Diphosphate + (R)-4'-Phosphopantothenoyl-L-cysteine (R04231, EC 6.3.2.5). Catalysed by phosphopantothenoylcysteine decarboxylase / phosphopantothenate---cysteine ligase: coaBC (GEOBRER4_24860).
3. (R)-4'-Phosphopantothenoyl-L-cysteine => Pantetheine 4'-phosphate. (R)-4'-Phosphopantothenoyl-L-cysteine <=> Pantetheine 4'-phosphate + CO2 (R03269, EC 4.1.1.36). Catalysed by phosphopantothenoylcysteine decarboxylase / phosphopantothenate---cysteine ligase: coaBC.
4. Pantetheine 4'-phosphate <=> Dephospho-CoA. ATP + Pantetheine 4'-phosphate <=> Diphosphate + Dephospho-CoA (R03035, EC 2.7.7.3). Catalysed by pantetheine-phosphate adenylyltransferase: coaD (GEOBRER4_23390).
5. Dephospho-CoA => CoA. ATP + Dephospho-CoA <=> ADP + CoA (R00130, EC 2.7.1.24). Catalysed by dephospho-CoA kinase: coaE (GEOBRER4_06640).

[Pantothenate biosynthesis, valine/L-aspartate => pantothenate (module M00119, complete in this genome)]
1. L-Valine <=> 3-Methyl-2-oxobutanoic acid. L-Valine + 2-Oxoglutarate <=> 3-Methyl-2-oxobutanoic acid + L-Glutamate (R01214, EC 2.6.1.42). Catalysed by branched-chain amino acid aminotransferase: ilvE (GEOBRER4_05780).
2. 3-Methyl-2-oxobutanoic acid => 2-Dehydropantoate. 5,10-Methylenetetrahydrofolate + 3-Methyl-2-oxobutanoic acid + H2O <=> Tetrahydrofolate + 2-Dehydropantoate (R01226, EC 2.1.2.11). Catalysed by 3-methyl-2-oxobutanoate hydroxymethyltransferase: panB (GEOBRER4_11890).
3. 2-Dehydropantoate <=> (R)-Pantoate. Reaction R02472. No gene is listed for this step.
4. New starting compound: L-Aspartate => beta-Alanine. L-Aspartate <=> beta-Alanine + CO2 (R00489, EC 4.1.1.11). Catalysed by aspartate 1-decarboxylase: panD (GEOBRER4_11910).
5. (R)-Pantoate + beta-Alanine => Pantothenate. ATP + (R)-Pantoate + beta-Alanine <=> AMP + Diphosphate + Pantothenate (R02473, EC 6.3.2.1). Catalysed by pantoate--beta-alanine ligase: panC (GEOBRER4_11900).

[Further reactions]
Pantetheine 4'-phosphate <=> Dephospho-CoA. Dephospho-CoA + H2O <=> Pantetheine 4'-phosphate + AMP (R03036, EC 3.6.1.9). Catalysed by nucleoside triphosphate diphosphatase: mazG (GEOBRER4_08720).
CoA + Apo-[acyl-carrier protein] => Acyl-carrier protein + Adenosine 3',5'-bisphosphate. CoA + Apo-[acyl-carrier protein] <=> Adenosine 3',5'-bisphosphate + Acyl-carrier protein (R01625, EC 2.7.8.7). Catalysed by holo-[acyl-carrier protein] synthase: acpS (GEOBRER4_28650).
Acyl-carrier protein => Pantetheine 4'-phosphate + Apo-[acyl-carrier protein]. Acyl-carrier protein + H2O <=> Pantetheine 4'-phosphate + Apo-[acyl-carrier protein] (R01623, EC 3.1.4.14). Catalysed by acyl carrier protein phosphodiesterase: acpH (GEOBRER4_18570).
Pyruvate => (S)-2-Acetolactate. (S)-2-Acetolactate + CO2 <=> 2 Pyruvate (R00226, EC 2.2.1.6). Catalysed by acetolactate synthase I/II/III large subunit: ilvB (GEOBRER4_14830); acetolactate synthase I/III small subunit: ilvN (GEOBRER4_14840).
(S)-2-Acetolactate => (R)-2,3-Dihydroxy-3-methylbutanoate. (R)-2,3-Dihydroxy-3-methylbutanoate + NADP+ <=> (S)-2-Acetolactate + NADPH + H+ (R04439, EC 1.1.1.86). Catalysed by ketol-acid reductoisomerase: ilvC (GEOBRER4_14710).
(R)-2,3-Dihydroxy-3-methylbutanoate => 3-Methyl-2-oxobutanoic acid. (R)-2,3-Dihydroxy-3-methylbutanoate <=> 3-Methyl-2-oxobutanoic acid + H2O (R04441, EC 4.2.1.9). Catalysed by dihydroxy-acid dehydratase: ilvD (GEOBRER4_14820).
Pantetheine => Pantetheine 4'-phosphate. ATP + Pantetheine <=> ADP + Pantetheine 4'-phosphate (R02971, EC 2.7.1.33). Catalysed by type III pantothenate kinase: coaX.
N-((R)-Pantothenoyl)-L-cysteine => (R)-4'-Phosphopantothenoyl-L-cysteine. ATP + N-((R)-Pantothenoyl)-L-cysteine <=> ADP + (R)-4'-Phosphopantothenoyl-L-cysteine (R04391, EC 2.7.1.33). Catalysed by type III pantothenate kinase: coaX.

[Modules complete in this genome]
Valine/isoleucine biosynthesis, pyruvate => valine / 2-oxobutanoate => isoleucine (M00019)
Pantothenate biosynthesis, valine/L-aspartate => pantothenate (M00119)
Coenzyme A biosynthesis, pantothenate => CoA (M00120)
